Oxidative phosphorylation in Paenibacillus zeisoli

Class: Energy metabolism. Proteins placed by automatic annotation (unreviewed entries).

Member: cytochrome-c oxidase (EC 7.1.1.9). Genes: ctaD (EJP77_09495, A0A3S1CZV4)
  4 Fe(II)-[cytochrome c] + O2 + 8 H(+)(in) = 4 Fe(III)-[cytochrome c] + 2 H2O + 4 H(+)(out) [RHEA:11436]
